Phosphatidylethanolamine biosynthesis in Shewanella aestuarii

Class: Phospholipid metabolism. Proteins placed by automatic annotation (unreviewed entries).

Sub-pathway: phosphatidylethanolamine from CDP-diacylglycerol
Step 2 of 2: phosphatidylserine decarboxylase (EC 4.1.1.65). Genes: psd (HBH39_03050, A0A6G9QGT9)
  a 1,2-diacyl-sn-glycero-3-phospho-L-serine + H(+) = a 1,2-diacyl-sn-glycero-3-phosphoethanolamine + CO2 [RHEA:20828]
